Organism: Clostridium innocuum ATCC 14501, genome GCF_012317185.1 (Erysipelotrichia); 22 of 26 orthologous groups of one pathway present.

- AlaS, Alanyl-tRNA synthetase (COG0013; EC 6.1.1.7): G4D54_RS12150 (WP_168388996.1, 875 aa), G4D54_RS17665 (WP_002607608.1, 385 aa)
- AsnS, Aspartyl/asparaginyl-tRNA synthetase (COG0017; EC 6.1.1.22): G4D54_RS05555 (WP_002608063.1, 460 aa)
- ArgS, Arginyl-tRNA synthetase (COG0018; EC 6.1.1.19): G4D54_RS01505 (WP_002606966.1, 547 aa)
- AspS, Aspartyl-tRNA synthetase (COG0173; EC 6.1.1.12): G4D54_RS10190 (WP_002609011.1, 580 aa)
- CysS, Cysteinyl-tRNA synthetase (COG0215; EC 6.1.1.16): G4D54_RS19960 (WP_002605981.1, 445 aa)
- GatA, Asp-tRNAAsn/Glu-tRNAGln amidotransferase A subunit or related amidase (COG0154; EC 6.3.5.7): G4D54_RS17555 (WP_002607586.1, 473 aa)
- GatB, Asp-tRNAAsn/Glu-tRNAGln amidotransferase B subunit (COG0064): G4D54_RS17550 (WP_002607585.1, 474 aa)
- GatC, Asp-tRNAAsn/Glu-tRNAGln amidotransferase C subunit (COG0721): G4D54_RS17560 (WP_002607587.1, 97 aa)
- GRS1, Glycyl-tRNA synthetase (COG0423; EC 6.1.1.14): G4D54_RS10575 (WP_002609087.1, 460 aa)
- HisS, Histidyl-tRNA synthetase (COG0124; EC 6.1.1.21): G4D54_RS10185 (WP_002609010.1, 445 aa)
- IleS, Isoleucyl-tRNA synthetase (COG0060; EC 6.1.1.5): G4D54_RS09125 (WP_002608798.1, 910 aa)
- LeuS, Leucyl-tRNA synthetase (COG0495; EC 6.1.1.4): G4D54_RS10165 (WP_002609006.1, 799 aa)
- LysU, Lysyl-tRNA synthetase (class II) (COG1190; EC 6.1.1.6): G4D54_RS21325 (WP_156346932.1, 494 aa)
- MetG, Methionyl-tRNA synthetase (COG0143; EC 6.1.1.10): G4D54_RS01705 (WP_002607004.1, 657 aa)
- PheS, Phenylalanyl-tRNA synthetase alpha subunit (COG0016; EC 6.1.1.20): G4D54_RS09195 (WP_002608813.1, 346 aa)
- PheT, Phenylalanyl-tRNA synthetase beta subunit (COG0072; EC 6.1.1.20): G4D54_RS09200 (WP_168388987.1, 800 aa)
- ProS, Prolyl-tRNA synthetase (COG0442; EC 6.1.1.15): G4D54_RS07520 (WP_002608337.1, 564 aa)
- SerS, Seryl-tRNA synthetase (COG0172; EC 6.1.1.11): G4D54_RS00035 (WP_002606684.1, 428 aa)
- TrpS, Tryptophanyl-tRNA synthetase (COG0180; EC 6.1.1.2): G4D54_RS14535 (WP_002610028.1, 328 aa)
- TyrS, Tyrosyl-tRNA synthetase (COG0162; EC 6.1.1.1): G4D54_RS09940 (WP_002608961.1, 410 aa)
- ThrS, Threonyl-tRNA synthetase (COG0441; EC 6.1.1.3): G4D54_RS08120 (WP_233108956.1, 565 aa), G4D54_RS11460 (WP_002608670.1, 577 aa)
- ValS, Valyl-tRNA synthetase (COG0525; EC 6.1.1.9): G4D54_RS11940 (WP_002608575.1, 874 aa)
Not found in this genome: GlyS (COG0751), GlyQ (COG0752), LysS (COG1384), SepRS (COG2024)

Pathway or system: Aminoacyl-tRNA synthetases.
